# Borreliella garinii PBes

Carbohydrate-active enzymes of this genome, by CAZy family (locus or protein name [GenBank protein]).
Taxonomy ID: 29519
Lineage: cellular organisms; Bacteria; Pseudomonadati; Spirochaetota; Spirochaetia; Spirochaetales; Borreliaceae; Borreliella
Glycoside Hydrolases (GH) in 7 proteins; GlycosylTransferases (GT) in 7 proteins; Carbohydrate Esterases (CE) in 1 proteins; Carbohydrate-Binding Modules (CBM) in 3 proteins

GH3 (2): KJC81_00010 [WZL53887.1]; KJC81_03130 [WZL54448.1]
GH23 (1): KJC81_01285 [WZL54667.1]
GH63 (1): KJC81_01870 [WZL54234.1]
GH77 (1): KJC81_00805 (MalQ) [WZL54036.1]
GH170 (1): KJC81_05270 [WZL54874.1]
GHnc (1): KJC81_02650 [WZL54367.1]
GT2 (2): KJC81_00945 [WZL54063.1]; KJC81_02870 [WZL54407.1]
GT4 (1): KJC81_02270 [WZL54302.1]
GT28 (1): KJC81_03885 (MurG) [WZL54583.1]
GT51 (1): KJC81_03710 [WZL54551.1]
GT119 (2): KJC81_03645 (RodA) [WZL54691.1]; KJC81_01500 (FtsW) [WZL54670.1]
CE9 (1): KJC81_00730 (NagA) [WZL54022.1]
CBM50 (1): KJC81_03860 [WZL54578.1]
CBM50+CBM50 (1): KJC81_01300 [WZL54126.1]
CBM50+CBM50+CBM50+CBM50+CBM50 (1): KJC81_03160 [WZL54453.1]